# Pentose and glucuronate interconversions - Pseudoalteromonas lipolytica
KEGG pathway pdj00040
Organism: Pseudoalteromonas lipolytica (Prokaryotes > Bacteria > other Gammaproteobacteria > Pseudoalteromonas)
Projected from a reference pathway through KEGG orthologs, so not all of it need apply to this organism.
Class: Metabolism > Carbohydrate metabolism

## Galacturonate degradation, bacteria, galacturonate => pyruvate + glyceraldehyde-3P (module M00631, complete in this genome)
1. D-Galacturonate <=> D-Tagaturonate (R01983, EC 5.3.1.12). Catalysed by glucuronate isomerase: D0907_19715.
2. D-Tagaturonate => D-Altronate. D-Altronate + NAD+ <=> D-Tagaturonate + NADH + H+ (R02555, EC 1.1.1.58). Catalysed by tagaturonate reductase: D0907_19660.
3. D-Altronate => 2-Dehydro-3-deoxy-D-gluconate. D-Altronate <=> 2-Dehydro-3-deoxy-D-gluconate + H2O (R01540, EC 4.2.1.7). Catalysed by altronate hydrolase: D0907_19655.
4. 2-Dehydro-3-deoxy-D-gluconate <=> 2-Dehydro-3-deoxy-6-phospho-D-gluconate. ATP + 2-Dehydro-3-deoxy-D-gluconate <=> ADP + 2-Dehydro-3-deoxy-6-phospho-D-gluconate (R01541, EC 2.7.1.45). Catalysed by 2-dehydro-3-deoxygluconokinase: D0907_19650.
5. 2-Dehydro-3-deoxy-6-phospho-D-gluconate <=> Pyruvate + D-Glyceraldehyde 3-phosphate. 2-Dehydro-3-deoxy-6-phospho-D-gluconate <=> D-Glyceraldehyde 3-phosphate + Pyruvate (R05605, EC 4.1.2.14). Catalysed by 2-dehydro-3-deoxyphosphogluconate aldolase / (4S)-4-hydroxy-2-oxoglutarate aldolase: D0907_07295, eda (D0907_19720).

## Further reactions
* UDP-glucose <=> UDP-glucuronate. UDP-glucose + H2O + 2 NAD+ <=> UDP-glucuronate + 2 NADH + 2 H+ (R00286, EC 1.1.1.22). Catalysed by UDPglucose 6-dehydrogenase: D0907_14840.
* Pectin => Pectate. Pectin + n H2O <=> n Methanol + Pectate (R02362, EC 3.1.1.11). Catalysed by pectinesterase: D0907_19645.
* D-Glucose 1-phosphate => UDP-glucose. UTP + D-Glucose 1-phosphate <=> Diphosphate + UDP-glucose (R00289, EC 2.7.7.9). Catalysed by UTP--glucose-1-phosphate uridylyltransferase: galU (D0907_04485), galU (D0907_14720).
* D-Glucuronate <=> D-Fructuronate (R01482, EC 5.3.1.12). Catalysed by glucuronate isomerase: D0907_19715.
* D-Xylose => D-Xylonolactone. D-Xylose + NAD+ <=> D-Xylonolactone + NADH + H+ (R01429, EC 1.1.1.175). Catalysed by D-xylose 1-dehydrogenase: D0907_16180.
* D-Xylonolactone <=> D-Xylonate. D-Xylonolactone + H2O <=> D-Xylonate (R02427, EC 3.1.1.110). Catalysed by xylono-1,5-lactonase: D0907_16170.
* 2,5-Dioxopentanoate => 2-Oxoglutarate. 2,5-Dioxopentanoate + NADP+ + H2O <=> 2-Oxoglutarate + NADPH + H+ (R00264, EC 1.2.1.26). Catalysed by 2,5-dioxopentanoate dehydrogenase: D0907_20880.
* Pectate => 4-(4-Deoxy-alpha-D-gluc-4-enuronosyl)-D-galacturonate. Pectate <=> 4-(4-Deoxy-alpha-D-gluc-4-enuronosyl)-D-galacturonate + Pectate (R02361, EC 4.2.2.2). Catalysed by pectate lyase: D0907_09595.
* 5-Dehydro-4-deoxy-D-glucuronate <=> (4S)-4,6-Dihydroxy-2,5-dioxohexanoate (R04383, EC 5.3.1.17). Catalysed by 4-deoxy-L-threo-5-hexosulose-uronate ketol-isomerase: D0907_19670.
* 2-Dehydro-3-deoxy-D-gluconate <=> (4S)-4,6-Dihydroxy-2,5-dioxohexanoate. 2-Dehydro-3-deoxy-D-gluconate + NAD+ <=> (4S)-4,6-Dihydroxy-2,5-dioxohexanoate + NADH + H+ (R01542, EC 1.1.1.127). Catalysed by 2-dehydro-3-deoxy-D-gluconate 5-dehydrogenase: kduD (D0907_19665).
* D-Ribulose 5-phosphate <=> D-Xylulose 5-phosphate (R01529, EC 5.1.3.1). Catalysed by ribulose-phosphate 3-epimerase: D0907_14470.
* D-Ribulose <=> D-Ribulose 5-phosphate. ATP + D-Ribulose <=> ADP + D-Ribulose 5-phosphate (R01526, EC 2.7.1.16). Catalysed by L-ribulokinase: D0907_16275.
* L-Arabinose <=> L-Ribulose (R01761, EC 5.3.1.4). Catalysed by L-arabinose isomerase: D0907_16265.
* L-Ribulose <=> L-Ribulose 5-phosphate. ATP + L-Ribulose <=> ADP + L-Ribulose 5-phosphate (R02439, EC 2.7.1.16). Catalysed by L-ribulokinase: D0907_16275.
* L-Ribulose 5-phosphate <=> D-Xylulose 5-phosphate (R05850, EC 5.1.3.4). Catalysed by L-ribulose-5-phosphate 4-epimerase: D0907_16270.

## Modules complete in this genome
* Galacturonate degradation, bacteria, galacturonate => pyruvate + glyceraldehyde-3P (M00631)
